A KEGG organism pathway
Organism: Brachyspira murdochii (Prokaryotes > Bacteria > Spirochaetota > Brachyspira)
Projected from a reference pathway through KEGG orthologs, so not all of it need apply to this organism.

Reaction sequence 1
1. 5-(2-Hydroxyethyl)-4-methylthiazole => 4-Methyl-5-(2-phosphooxyethyl)thiazole. ATP + 5-(2-Hydroxyethyl)-4-methylthiazole <=> ADP + 4-Methyl-5-(2-phosphooxyethyl)thiazole (R04448, EC 2.7.1.50). Catalysed by hydroxyethylthiazole kinase: Bmur_0049.
2. New starting compound: 4-Amino-5-hydroxymethyl-2-methylpyrimidine => 4-Amino-2-methyl-5-(phosphooxymethyl)pyrimidine. ATP + 4-Amino-5-hydroxymethyl-2-methylpyrimidine <=> ADP + 4-Amino-2-methyl-5-(phosphooxymethyl)pyrimidine (R03471, EC 2.7.1.49). Catalysed by hydroxymethylpyrimidine/phosphomethylpyrimidine kinase: Bmur_0918.
3. 4-Amino-2-methyl-5-(phosphooxymethyl)pyrimidine => 4-Amino-5-hydroxymethyl-2-methylpyrimidine diphosphate. ATP + 4-Amino-2-methyl-5-(phosphooxymethyl)pyrimidine <=> ADP + 4-Amino-5-hydroxymethyl-2-methylpyrimidine diphosphate (R04509, EC 2.7.4.7). Catalysed by hydroxymethylpyrimidine/phosphomethylpyrimidine kinase: Bmur_0918.
4. 4-Amino-5-hydroxymethyl-2-methylpyrimidine diphosphate + 4-Methyl-5-(2-phosphooxyethyl)thiazole => Thiamin monophosphate. 4-Amino-5-hydroxymethyl-2-methylpyrimidine diphosphate + 4-Methyl-5-(2-phosphooxyethyl)thiazole <=> Diphosphate + Thiamin monophosphate (R03223, EC 2.5.1.3). Catalysed by thiamine-phosphate pyrophosphorylase: Bmur_1601.

Reaction sequence 2 (genes listed for only part of it)
1. Glycine + NAD+ => ADP-5-ethyl-4-methylthiazole-2-carboxylate. Reaction R12026. No gene is listed for this step.
2. ADP-5-ethyl-4-methylthiazole-2-carboxylate => 2-(2-Carboxy-4-methylthiazol-5-yl)ethyl phosphate. Reaction R10711. No gene is listed for this step.
3. New starting compound: Aminoimidazole ribotide => 4-Amino-2-methyl-5-(phosphooxymethyl)pyrimidine. Reaction R03472. No gene is listed for this step.
4. 4-Amino-2-methyl-5-(phosphooxymethyl)pyrimidine => 4-Amino-5-hydroxymethyl-2-methylpyrimidine diphosphate. Reaction R04509 (Bmur_0918), as in step 3 of reaction sequence 1.
5. 4-Amino-5-hydroxymethyl-2-methylpyrimidine diphosphate + 2-(2-Carboxy-4-methylthiazol-5-yl)ethyl phosphate => Thiamin monophosphate. 4-Amino-5-hydroxymethyl-2-methylpyrimidine diphosphate + 2-(2-Carboxy-4-methylthiazol-5-yl)ethyl phosphate <=> Thiamin monophosphate + Diphosphate + CO2 (R10712, EC 2.5.1.3). Catalysed by thiamine-phosphate pyrophosphorylase: Bmur_1601.
6. Thiamin monophosphate => Thiamin diphosphate. ATP + Thiamin monophosphate <=> ADP + Thiamin diphosphate (R00617, EC 2.7.4.16). Catalysed by thiamine-monophosphate kinase: Bmur_1874.

Further reactions
- L-Tyrosine => Iminoglycine. L-Tyrosine + S-Adenosyl-L-methionine + Reduced acceptor <=> Iminoglycine + 4-Cresol + 5'-Deoxyadenosine + L-Methionine + Acceptor (R10246, EC 4.1.99.19). Catalysed by 2-iminoacetate synthase: Bmur_2637.
- Thiamin monophosphate => Thiamine. Thiamin monophosphate + H2O <=> Thiamine + Orthophosphate (R02135, EC 3.1.3.100). Catalysed by ribosome biogenesis GTPase / thiamine phosphate phosphatase: Bmur_0551.
- Thiamin diphosphate => Thiamin monophosphate. Thiamin diphosphate + H2O <=> Thiamin monophosphate + Orthophosphate (R00615, EC 3.6.1.-). Catalysed by ribosome biogenesis GTPase / thiamine phosphate phosphatase: Bmur_0551.
- Thiamin diphosphate => Thiamin triphosphate. Thiamin diphosphate + ADP <=> Thiamin triphosphate + AMP (R11319, EC 2.7.4.3). Catalysed by adenylate kinase: Bmur_0521.
- Thiamine => 4-Amino-5-hydroxymethyl-2-methylpyrimidine + 5-(2-Hydroxyethyl)-4-methylthiazole. Thiamine + H2O <=> 4-Amino-5-hydroxymethyl-2-methylpyrimidine + 5-(2-Hydroxyethyl)-4-methylthiazole + H+ (R02133, EC 3.5.99.2). Catalysed by thiaminase (transcriptional activator TenA): Bmur_2169.
- 4-Amino-5-aminomethyl-2-methylpyrimidine => 4-Amino-5-hydroxymethyl-2-methylpyrimidine. 4-Amino-5-aminomethyl-2-methylpyrimidine + H2O <=> 4-Amino-5-hydroxymethyl-2-methylpyrimidine + Ammonia (R09993, EC 3.5.99.2). Catalysed by thiaminase (transcriptional activator TenA): Bmur_2169.
- D-Glyceraldehyde 3-phosphate + Pyruvate => 1-Deoxy-D-xylulose 5-phosphate. Pyruvate + D-Glyceraldehyde 3-phosphate <=> 1-Deoxy-D-xylulose 5-phosphate + CO2 (R05636, EC 2.2.1.7). Catalysed by 1-deoxy-D-xylulose-5-phosphate synthase: Bmur_2604.
- [Enzyme]-cysteine + L-Cysteine => [Enzyme]-S-sulfanylcysteine. [Enzyme]-cysteine + L-Cysteine <=> [Enzyme]-S-sulfanylcysteine + L-Alanine (R07460, EC 2.8.1.7). Catalysed by cysteine desulfurase: Bmur_0688.

This pathway is Thiamine metabolism - Brachyspira murdochii.
KEGG pathway brm00730
Class: Metabolism > Metabolism of cofactors and vitamins

Modules complete in this genome
- Thiamine salvage pathway, HMP/HET => TMP (M00899)
